Aromatic Acid Breakdown in Alkaliflexus imshenetskii DSM 15055 Z 7010
Subsystem of EMBL GEMs Alkaliflexus imshenetskii DSM 15055 Z 7010, a genome-scale metabolic model of Alkaliflexus imshenetskii DSM 15055 Z 7010. It holds 3 reactions and 1 gene.
The model file names no subsystems; reactions are grouped by the subsystem or pathway that their identifiers have in BiGG, VMH, KEGG or MetaCyc, so a group may be only a fragment of its pathway.

- H+ [periplasm] + 3 Hydroxyphenylacetic acid [periplasm] → H+ [cytosol] + 3 Hydroxyphenylacetic acid [cytosol]. HPA permease, no gene assigned.
- H+ + NADH + O2 + 3 Hydroxyphenylacetic acid → H2O + NAD+ + 3-4-Dihydroxyphenylacetate in the cytosol. HPA monooxygenase (EC 1.14.14.9), no gene assigned.
- Phenylacetic acid [extracellular space] ⇌ Phenylacetic acid [periplasm]. Phenylacetic acid transport via outer membrane porin, encoded by WP_026475540.1.